Organism: Helicoverpa armigera. Proteins placed by automatic annotation (unreviewed entries).

Member: cholesterol 7-desaturase (EC 1.14.19.21). Genes: HaOG213581 (B5X24_HaOG213581, A0A2W1B6Y3)
  cholesterol + NADH + O2 + H(+) = 7-dehydrocholesterol + NAD(+) + 2 H2O [RHEA:51644]
  cholesterol + NADPH + O2 + H(+) = 7-dehydrocholesterol + NADP(+) + 2 H2O [RHEA:45024]

Pathway: dafachronic acid biosynthesis (steroid hormone biosynthesis) in Helicoverpa armigera.
